1,6-anhydro-N-acetylmuramate degradation in Nonomuraea phyllanthi

Class: Amino-sugar metabolism. Proteins placed by automatic annotation (unreviewed entries).

Member: anhydro-N-acetylmuramic acid kinase (EC 2.7.1.170). Genes: anmK (FH608_023630, A0A5C4WEA5)
  1,6-anhydro-N-acetyl-beta-muramate + ATP + H2O = N-acetyl-D-muramate 6-phosphate + ADP + H(+) [RHEA:24952]
